Organism: Eragrostis curvula
Source: MapMan bin assignment (PLAZA 5.0)

Genes assigned to this bin (5):
EJB05_40230, EJB05_49427, EJB05_40242, EJB05_49428, EJB05_49370

MapMan bin: RNA processing > RNA 3'-end processing > mRNA polyadenylation > Cleavage Factor I (CF-Im) complex > component CPFS5/CFIm25
Identifier: 16.3.1.4.1
Parent bin: RNA processing > RNA 3'-end processing > mRNA polyadenylation > Cleavage Factor I (CF-Im) complex
